Naumovozyma_castellii (Yeast-Species-GEMs, models): Pyruvate metabolism
Organism: Naumovozyma castellii
47 reactions and 52 genes.

- (R)-lactate [cytoplasm] + 2 ferricytochrome c [mitochondrion] => 2 ferrocytochrome c [mitochondrion] + pyruvate [cytoplasm]. (R)-lactate:ferricytochrome-c 2-oxidoreductase (EC 1.1.2.4, 1.1.99.-), encoded by (G0VHJ4_NAUCC and G0VIK1_NAUCC) or (G0VHJ4_NAUCC and G0VG03_NAUCC) or (G0V929_NAUCC and G0VHJ4_NAUCC) or (G0V929_NAUCC and G0VHJ4_NAUCC) or (G0VHJ4_NAUCC and G0VIK1_NAUCC) or (G0VHJ4_NAUCC and G0VG03_NAUCC).
- ATP + bicarbonate + pyruvate => ADP + H+ + oxaloacetate + phosphate in the cytoplasm. pyruvate carboxylase (EC 6.4.1.1), encoded by G0VIY0_NAUCC or G0VIY1_NAUCC.
- (S)-malate + NAD <=> H+ + NADH + oxaloacetate in the cytoplasm. malate dehydrogenase, cytoplasmic (EC 1.1.1.37), encoded by G0VD84_NAUCC.
- ATP + oxaloacetate => ADP + CO2 + phosphoenolpyruvate in the cytoplasm. phosphoenolpyruvate carboxykinase (EC 4.1.1.49), encoded by G0V5Y5_NAUCC.
- ADP + H+ + phosphoenolpyruvate => ATP + pyruvate in the cytoplasm. pyruvate kinase (EC 2.7.1.40), encoded by KPYK_NAUCC or NCAS0E02380 [G0VFP1_NAUCC].
- (R)-lactate + 2 ferricytochrome c => 2 ferrocytochrome c + pyruvate in the mitochondrion. (R)-lactate:ferricytochrome-c 2-oxidoreductase (EC 1.1.2.4, 1.1.99.-), encoded by (G0VIK1_NAUCC and G0VHJ4_NAUCC) or (G0VIK1_NAUCC and G0VHJ4_NAUCC) or (G0VG03_NAUCC and G0VHJ4_NAUCC) or (G0VG03_NAUCC and G0VHJ4_NAUCC).
- CoA + NAD + pyruvate => acetyl-CoA + CO2 + NADH in the mitochondrion. pyruvate dehydrogenase (EC 1.2.4.1, 1.8.1.4, 2.3.1.12), encoded by G0VIX5_NAUCC and G0V9G1_NAUCC and NCAS0J00500 [G0VKJ3_NAUCC] and G0V725_NAUCC and G0VIE2_NAUCC.
- 3-methyl-2-oxobutanoate + acetyl-CoA + H2O => 2-isopropylmalate + CoA + H+ in the mitochondrion. 2-isopropylmalate synthase (EC 2.3.3.13), encoded by G0VA45_NAUCC.
- 2 acetyl-CoA <=> acetoacetyl-CoA + CoA in the mitochondrion. acetyl-CoA C-acetyltransferase (EC 2.3.1.9), encoded by G0VCN0_NAUCC.
- acetyl-CoA + ATP + bicarbonate => ADP + H+ + malonyl-CoA + phosphate in the mitochondrion. acetyl-Coa carboxylase (EC 6.3.4.14, 6.4.1.2), encoded by NCAS0D04380 [G0VEM8_NAUCC].
- acetyl-CoA + H2O => acetate + CoA + H+ in the mitochondrion. acetyl-CoA hydrolase (EC 3.1.2.1), encoded by G0V9M4_NAUCC.
- acetate + ATP + CoA => acetyl-CoA + AMP + diphosphate in the mitochondrion. acetyl-CoA synthetase (EC 6.2.1.1), encoded by G0V773_NAUCC or NCAS0C03040 [G0VCT4_NAUCC] or NCAS0B03240 [G0VBT2_NAUCC].
- 2-oxoglutarate + acetyl-CoA + H2O => CoA + H+ + homocitrate in the mitochondrion. homocitrate synthase (EC 2.3.3.14), encoded by NCAS0E03640 [G0VG15_NAUCC] or NCAS0E03640 [G0VG15_NAUCC].
- acetate + succinyl-CoA <=> acetyl-CoA + succinate in the mitochondrion. succinyl-CoA:acetate CoA transferase (EC 3.1.2.1), encoded by G0V9M4_NAUCC.
- (S)-lactate [cytoplasm] + 2 ferricytochrome c [mitochondrion] => 2 ferrocytochrome c [mitochondrion] + pyruvate [cytoplasm]. (S)-lactate:ferricytochrome-c 2-oxidoreductase (EC 1.1.2.3), encoded by (G0VHJ4_NAUCC and NCAS0A02780 [G0V5U8_NAUCC]) or (G0VHJ4_NAUCC and NCAS0A02780 [G0V5U8_NAUCC]).
- acetate + ATP + CoA => acetyl-CoA + AMP + diphosphate in the nucleus. acetyl-CoA synthetase nuclear (EC 6.2.1.1), encoded by G0V773_NAUCC or NCAS0C03040 [G0VCT4_NAUCC] or NCAS0B03240 [G0VBT2_NAUCC].
- 2-oxoglutarate + acetyl-CoA + H2O => CoA + H+ + homocitrate in the nucleus. homocitrate synthase (EC 2.3.3.14), encoded by NCAS0E03640 [G0VG15_NAUCC] or NCAS0E03640 [G0VG15_NAUCC].
- acetaldehyde + H2O + NAD => acetate + 2 H+ + NADH in the mitochondrion. aldehyde dehydrogenase (acetylaldehyde, NAD) (EC 1.2.1.5), encoded by G0VCK2_NAUCC or G0VJM5_NAUCC or G0VFZ0_NAUCC.
- acetaldehyde + H2O + NADP(+) => acetate + 2 H+ + NADPH in the mitochondrion. aldehyde dehydrogenase (acetylaldehyde, NADP) (EC 1.2.1.5), encoded by G0VCK2_NAUCC or G0VJM5_NAUCC or G0VFZ0_NAUCC.
- H2O + indol-3-ylacetaldehyde + NAD => 2 H+ + indole-3-acetate + NADH in the mitochondrion. aldehyde dehydrogenase (indole-3-acetaldehyde, NAD) (EC 1.2.1.5), encoded by G0VCK2_NAUCC or G0VJM5_NAUCC or G0VFZ0_NAUCC.
- H2O + indol-3-ylacetaldehyde + NADP(+) => 2 H+ + indole-3-acetate + NADPH in the mitochondrion. aldehyde dehydrogenase (indole-3-acetaldehyde, NADP) (EC 1.2.1.5), encoded by G0VCK2_NAUCC or G0VJM5_NAUCC or G0VFZ0_NAUCC.
- 4-aminobutanal + H2O + NAD => gamma-aminobutyrate + 2 H+ + NADH in the mitochondrion. Aminobutyraldehyde dehydrogenase (EC 1.2.1.5), encoded by G0VCK2_NAUCC or G0VJM5_NAUCC or G0VFZ0_NAUCC.
- fumarate + H2O <=> (S)-malate in the mitochondrion. fumarase (EC 4.2.1.2), encoded by G0VE52_NAUCC.
- (S)-malate + NAD <=> H+ + NADH + oxaloacetate in the mitochondrion. malate dehydrogenase (EC 1.1.1.37), encoded by G0VJG3_NAUCC.
- (S)-malate + NAD => CO2 + NADH + pyruvate in the mitochondrion. malic enzyme (NAD) (EC 1.1.1.38), encoded by G0V6E7_NAUCC.
- (S)-malate + NADP(+) => CO2 + NADPH + pyruvate in the mitochondrion. malic enzyme (NADP) (EC 1.1.1.38), encoded by G0V6E7_NAUCC.
- fumarate + H2O <=> (S)-malate in the cytoplasm. fumarase, cytoplasmic (EC 4.2.1.2), encoded by G0VE52_NAUCC.
- L-glycine + NAD + THF => 5,10-methylenetetrahydrofolate + ammonium + CO2 + NADH in the mitochondrion. glycine cleavage system (EC 1.4.4.2, 1.8.1.4, 2.1.2.10), encoded by G0V763_NAUCC and G0V801_NAUCC and NCAS0J00500 [G0VKJ3_NAUCC] and G0VEH3_NAUCC.
- H+ + methylglyoxal + NADPH => (S)-lactaldehyde + NADP(+) in the cytoplasm. L-lactaldehyde:NADP+ 1-oxidoreductase (EC 1.1.1.-, 1.1.1.21, 1.1.1.265, 1.1.1.283), encoded by NCAS0D03480 [G0VED8_NAUCC] or Naumovozyma_castellii@Seq_1452 or G0V6X6_NAUCC or NCAS0A03090 [G0V5X9_NAUCC] or NCAS0C05270 [G0VDF5_NAUCC] or NCAS0G03820 [G0VHG3_NAUCC] or NCAS0D02420 [G0VE32_NAUCC] or NCAS0H00790 [G0VIR3_NAUCC] or NCAS0A03400 [G0V608_NAUCC] or NCAS0D04850 [G0VES5_NAUCC] or NCAS0A07210 [G0V731_NAUCC] or NCAS0C05980 [G0VDM6_NAUCC] or G0VII4_NAUCC.
- acetaldehyde + H2O + NADP(+) => acetate + 2 H+ + NADPH in the cytoplasm. aldehyde dehydrogenase (acetaldehyde, NADP) (EC 1.2.1.4), encoded by G0VCK2_NAUCC or G0VJM5_NAUCC or G0VFZ0_NAUCC.
- acetate + ATP + CoA => acetyl-CoA + AMP + diphosphate in the cytoplasm. acetyl-CoA synthetase (EC 6.2.1.1), encoded by G0V773_NAUCC or NCAS0C03040 [G0VCT4_NAUCC] or NCAS0B03240 [G0VBT2_NAUCC].
- 3-methyl-2-oxobutanoate + acetyl-CoA + H2O => 2-isopropylmalate + CoA + H+ in the cytoplasm. 2-isopropylmalate synthase (EC 2.3.3.13), encoded by G0VA45_NAUCC.
- 2 acetyl-CoA <=> acetoacetyl-CoA + CoA in the cytoplasm. acetyl-CoA C-acetyltransferase (EC 2.3.1.9), encoded by G0VCN0_NAUCC.
- acetyl-CoA + ATP + bicarbonate => ADP + H+ + malonyl-CoA + phosphate in the cytoplasm. acetyl-CoA carboxylase, reaction (EC 6.3.4.14), encoded by G0V900_NAUCC and NCAS0D04380 [G0VEM8_NAUCC].
- acetyl-CoA + glyoxylate + H2O => (S)-malate + CoA + H+ in the cytoplasm. malate synthase (EC 2.3.3.9), encoded by G0VIA3_NAUCC or G0VES9_NAUCC.
- H2O + indol-3-ylacetaldehyde + NADP(+) => 2 H+ + indole-3-acetate + NADPH in the cytoplasm. aldehyde dehydrogenase (indole-3-acetaldehyde, NADP) (EC 1.2.1.4), encoded by G0VCK2_NAUCC or G0VJM5_NAUCC or G0VFZ0_NAUCC.
- acetyl-CoA + glyoxylate + H2O => (S)-malate + CoA + H+ in the peroxisome. malate synthase (EC 2.3.3.9), encoded by G0VIA3_NAUCC or G0VES9_NAUCC.
- (S)-malate + NAD <=> H+ + NADH + oxaloacetate in the peroxisome. malate dehydrogenase, peroxisomal (EC 1.1.1.37), encoded by G0V668_NAUCC.
- 5,10-methenyl-THF + H2O => 5-formyltetrahydrofolic acid + H+ in the mitochondrion. tetrahydrofolate aminomethyltransferase (EC 1.4.4.2, 1.8.1.4, 2.1.2.10), encoded by G0V763_NAUCC and G0V801_NAUCC and NCAS0J00500 [G0VKJ3_NAUCC] and G0VEH3_NAUCC.
- H+ + L-glycine + lipoamide => CO2 + S(8)-aminomethyldihydrolipoamide in the mitochondrion. glycine-cleavage complex (lipoamide) (EC 1.4.4.2, 1.8.1.4, 2.1.2.10), encoded by G0V763_NAUCC and G0V801_NAUCC and NCAS0J00500 [G0VKJ3_NAUCC] and G0VEH3_NAUCC.
- S(8)-aminomethyldihydrolipoamide + THF => 5,10-methylenetetrahydrofolate + ammonium + dihydrolipoamide in the mitochondrion. glycine-cleavage system (lipoamide) (EC 1.4.4.2, 1.8.1.4, 2.1.2.10), encoded by G0V763_NAUCC and G0V801_NAUCC and NCAS0J00500 [G0VKJ3_NAUCC] and G0VEH3_NAUCC.
- dihydrolipoamide + NAD => H+ + lipoamide + NADH in the mitochondrion. glycine-cleavage complex (lipoamide) (EC 1.2.4.2, 1.4.4.2, 1.8.1.4, 2.1.2.10, 2.3.1.61), encoded by (G0V763_NAUCC and G0V801_NAUCC and NCAS0J00500 [G0VKJ3_NAUCC] and G0VEH3_NAUCC) or (G0VBW9_NAUCC and NCAS0J00500 [G0VKJ3_NAUCC] and G0V9W9_NAUCC).
- 2-oxoglutarate + H+ + lipoamide => CO2 + S(8)-succinyldihydrolipoamide in the mitochondrion. oxoglutarate dehydrogenase (lipoamide) (EC 1.2.4.2, 1.8.1.4, 2.3.1.61), encoded by G0VBW9_NAUCC and NCAS0J00500 [G0VKJ3_NAUCC] and G0V9W9_NAUCC.
- CoA + S(8)-succinyldihydrolipoamide => dihydrolipoamide + succinyl-CoA in the mitochondrion. oxoglutarate dehydrogenase (dihydrolipoamide S-succinyltransferase) (EC 1.2.4.2, 1.8.1.4, 2.3.1.61), encoded by G0VBW9_NAUCC and NCAS0J00500 [G0VKJ3_NAUCC] and G0V9W9_NAUCC.
- H+ + L-glycine + lipoylprotein => CO2 + S(8)-aminomethyldihydrolipoylprotein in the mitochondrion. glycine-cleavage complex (lipoylprotein) (EC 1.4.4.2, 1.8.1.4, 2.1.2.10), encoded by G0V763_NAUCC and G0V801_NAUCC and NCAS0J00500 [G0VKJ3_NAUCC] and G0VEH3_NAUCC.
- S(8)-aminomethyldihydrolipoylprotein + THF => 5,10-methylenetetrahydrofolate + ammonium + dihydrolipoylprotein in the mitochondrion. glycine-cleavage complex (lipoylprotein) (EC 1.4.4.2, 1.8.1.4, 2.1.2.10), encoded by G0V763_NAUCC and G0V801_NAUCC and NCAS0J00500 [G0VKJ3_NAUCC] and G0VEH3_NAUCC.
- dihydrolipoylprotein + NAD => H+ + lipoylprotein + NADH in the mitochondrion. glycine-cleavage complex (lipoylprotein) (EC 1.4.4.2, 1.8.1.4, 2.1.2.10), encoded by G0V763_NAUCC and G0V801_NAUCC and NCAS0J00500 [G0VKJ3_NAUCC] and G0VEH3_NAUCC.